Organism: Oleidesulfovibrio alaskensis G20, genome GCF_000012665.1 (Thermodesulfobacteriota); 6 of 9 orthologous groups of one pathway present.

- NadB, Aspartate oxidase (COG0029; EC 1.4.3.16): DDE_RS08345 (WP_011367753.1, 534 aa)
  L-aspartate + O2 = iminosuccinate + H2O2
- NadA, Quinolinate synthase (COG0379; EC 2.5.1.72): DDE_RS08350 (WP_011367754.1, 346 aa)
  iminosuccinate + dihydroxyacetone phosphate = quinolinate + phosphate + 2 H2O + H(+)
- NadC, Nicotinate-nucleotide pyrophosphorylase (COG0157; EC 2.4.2.19): DDE_RS08355 (WP_041277190.1, 299 aa)
  nicotinate beta-D-ribonucleotide + CO2 + diphosphate = quinolinate + 5-phospho-alpha-D-ribose 1-diphosphate + 2 H(+)
- NadD, Nicotinate mononucleotide adenylyltransferase (COG1057; EC 2.7.7.18): DDE_RS07420 (WP_011367583.1, 223 aa)
  nicotinate beta-D-ribonucleotide + ATP + H(+) = deamido-NAD(+) + diphosphate
- NadE, NAD+ synthase (COG0171; EC 6.3.1.5): DDE_RS09620 (WP_011367992.1, 550 aa)
  deamido-NAD(+) + NH4(+) + ATP = AMP + diphosphate + NAD(+) + H(+)
- PncC, Nicotinamide mononucleotide deamidase (COG1546; EC 3.5.1.42): DDE_RS06580 (WP_011367424.1, 161 aa)
  beta-nicotinamide D-ribonucleotide + H2O = nicotinate beta-D-ribonucleotide + NH4(+)
Not found in this genome: PncB (COG1488), NadR (COG1056), NadR3 (COG3172)

Pathway or system: NAD biosynthesis.
